# RNA processing > organelle machinery > pre-mRNA splicing > mitochondrial RNA splicing > group-II intron splicing > type-II splicing factor (nMAT3/4)

Organism: Secale cereale
Source: MapMan bin assignment (PLAZA 5.0)

Genes assigned to this bin (3):
- GWHGASIY005767
- GWHGASIY022705
- GWHGASIY040572

Identifier: 16.11.4.2.1.3
Parent bin: RNA processing > organelle machinery > pre-mRNA splicing > mitochondrial RNA splicing > group-II intron splicing
